# Cell division > meiotic recombination > meiotic double strand break initiation > accessory protein (PRD2/MEI4)

Organism: Manihot esculenta
Source: MapMan bin assignment (MapMan store resource 540)

Genes assigned to this bin (1):
- LOC110617710 (protein MULTIPOLAR SPINDLE 1)

Identifier: 13.3.2.3
Parent bin: Cell division > meiotic recombination > meiotic double strand break initiation
